Pathway: Folate biosynthesis - Streptomyces caniscabiei
KEGG pathway scae00790
Organism: Streptomyces caniscabiei (Prokaryotes > Bacteria > Actinomycetota > Streptomyces)
Derived from the reference map by orthology, which does not show that the pathway is active here.
Class: Metabolism > Metabolism of cofactors and vitamins

## Tetrahydrofolate biosynthesis, GTP => THF (module M00126, partly present)
(1) GTP => Formamidopyrimidine nucleoside triphosphate. GTP + H2O <=> Formamidopyrimidine nucleoside triphosphate (R00428, EC 3.5.4.16). Catalysed by GTP cyclohydrolase IA: folE (IHE65_19045).
(2) Formamidopyrimidine nucleoside triphosphate => 2,5-Diaminopyrimidine nucleoside triphosphate. Formamidopyrimidine nucleoside triphosphate + H2O <=> 2,5-Diaminopyrimidine nucleoside triphosphate + Formate (R05046, EC 3.5.4.16). Catalysed by GTP cyclohydrolase IA: folE.
(3) 2,5-Diaminopyrimidine nucleoside triphosphate <=> 2,5-Diamino-6-(5'-triphosphoryl-3',4'-trihydroxy-2'-oxopentyl)-amino-4-oxopyrimidine (R05048, EC 3.5.4.16). Catalysed by GTP cyclohydrolase IA: folE.
(4) 2,5-Diamino-6-(5'-triphosphoryl-3',4'-trihydroxy-2'-oxopentyl)-amino-4-oxopyrimidine => 7,8-Dihydroneopterin 3'-triphosphate. 7,8-Dihydroneopterin 3'-triphosphate + H2O <=> 2,5-Diamino-6-(5'-triphosphoryl-3',4'-trihydroxy-2'-oxopentyl)-amino-4-oxopyrimidine (R04639, EC 3.5.4.16). Catalysed by GTP cyclohydrolase IA: folE.
(5) 7,8-Dihydroneopterin 3'-triphosphate => Dihydroneopterin phosphate. Reaction R04638. No gene is listed for this step.
(6) Dihydroneopterin phosphate => 7,8-Dihydroneopterin. Reaction R04621. No gene is listed for this step.
* Alternative to steps 5-6: 7,8-Dihydroneopterin 3'-triphosphate => 7,8-Dihydroneopterin. 7,8-Dihydroneopterin 3'-triphosphate + 3 H2O <=> 7,8-Dihydroneopterin + 3 Orthophosphate (R04620, EC 3.1.3.1). Catalysed by alkaline phosphatase D: IHE65_32360, IHE65_33460, IHE65_38135.
(7) 7,8-Dihydroneopterin => 6-(Hydroxymethyl)-7,8-dihydropterin. 7,8-Dihydroneopterin <=> Glycolaldehyde + 6-(Hydroxymethyl)-7,8-dihydropterin (R03504, EC 4.1.2.25). Catalysed by 7,8-dihydroneopterin aldolase/epimerase/oxygenase: folB (IHE65_19030).
(8) 6-(Hydroxymethyl)-7,8-dihydropterin => 6-Hydroxymethyl-7,8-dihydropterin diphosphate. ATP + 6-(Hydroxymethyl)-7,8-dihydropterin <=> AMP + 6-Hydroxymethyl-7,8-dihydropterin diphosphate (R03503, EC 2.7.6.3). Catalysed by 2-amino-4-hydroxy-6-hydroxymethyldihydropteridine diphosphokinase: folK (IHE65_19025).
(9) From the product of step 7: 6-(Hydroxymethyl)-7,8-dihydropterin => Dihydropteroate. 6-(Hydroxymethyl)-7,8-dihydropterin + 4-Aminobenzoate <=> Dihydropteroate + H2O (R03066, EC 2.5.1.15). Catalysed by dihydropteroate synthase: folP (IHE65_14640), folP (IHE65_19040), folP (IHE65_02325).
(10) From the product of step 8: 6-Hydroxymethyl-7,8-dihydropterin diphosphate => Dihydropteroate. 6-Hydroxymethyl-7,8-dihydropterin diphosphate + 4-Aminobenzoate <=> Diphosphate + Dihydropteroate (R03067, EC 2.5.1.15). Catalysed by dihydropteroate synthase: folP.
(11) Dihydropteroate => Dihydrofolate. ATP + Dihydropteroate + L-Glutamate <=> ADP + Orthophosphate + Dihydrofolate (R02237, EC 6.3.2.12, 6.3.2.17). Catalysed by dihydrofolate synthase / folylpolyglutamate synthase: IHE65_29500.
(12) Dihydrofolate <=> Tetrahydrofolate. Reaction R00936 or R00939. No gene is listed for this step.

## Molybdenum cofactor biosynthesis, GTP => molybdenum cofactor (module M00880, partly present)
(1) GTP => (8S)-3',8-Cyclo-7,8-dihydroguanosine 5'-triphosphate. GTP + S-Adenosyl-L-methionine + Reduced acceptor <=> (8S)-3',8-Cyclo-7,8-dihydroguanosine 5'-triphosphate + 5'-Deoxyadenosine + L-Methionine + Acceptor (R09394, EC 4.1.99.22). Catalysed by GTP 3',8-cyclase: moaA (IHE65_35105).
(2) (8S)-3',8-Cyclo-7,8-dihydroguanosine 5'-triphosphate => Precursor Z. (8S)-3',8-Cyclo-7,8-dihydroguanosine 5'-triphosphate + H2O <=> Precursor Z + Diphosphate (R11372, EC 4.6.1.17). Catalysed by cyclic pyranopterin monophosphate synthase: moaC (IHE65_26260).
(3) Precursor Z => Molybdopterin. Precursor Z + 2 Thiocarboxy-[sulfur-carrier protein] <=> Molybdopterin + 2 Sulfur-carrier protein (R09395, EC 2.8.1.12). Catalysed by molybdopterin synthase catalytic subunit: IHE65_14340.
(4) Molybdopterin => Adenylated molybdopterin. Reaction R09726. No gene is listed for this step.
(5) Adenylated molybdopterin => Molybdoenzyme molybdenum cofactor. Adenylated molybdopterin + Molybdate <=> Molybdoenzyme molybdenum cofactor + AMP + H2O (R09735, EC 2.10.1.1). Catalysed by molybdopterin molybdotransferase: IHE65_22345, IHE65_26255.

## Further reactions
* GTP => 2,5-Diamino-6-(5-phospho-D-ribosylamino)pyrimidin-4(3H)-one. GTP + 4 H2O <=> Formate + 2,5-Diamino-6-(5-phospho-D-ribosylamino)pyrimidin-4(3H)-one + 2 Orthophosphate (R00425, EC 3.5.4.25). Catalysed by GTP cyclohydrolase II: IHE65_23865; 3,4-dihydroxy 2-butanone 4-phosphate synthase / GTP cyclohydrolase II: IHE65_37300, ribA (IHE65_06400).
* 7,8-Dihydroneopterin => 7,8-Dihydroxanthopterin. 7,8-Dihydroneopterin + Oxygen <=> 7,8-Dihydroxanthopterin + Formate + Glycolaldehyde (R11037, EC 1.13.11.81). Catalysed by 7,8-dihydroneopterin aldolase/epimerase/oxygenase: folB.
* 7,8-Dihydroneopterin <=> 7,8-Dihydromonapterin (R11073, EC 5.1.99.8). Catalysed by 7,8-dihydroneopterin aldolase/epimerase/oxygenase: folB.
* Tetrahydrofolate <=> THF-L-glutamate. ATP + Tetrahydrofolate + L-Glutamate <=> ADP + Orthophosphate + THF-L-glutamate (R00942, EC 6.3.2.17). Catalysed by dihydrofolate synthase / folylpolyglutamate synthase: IHE65_29500.
* 4a-Hydroxytetrahydrobiopterin => Dihydrobiopterin. 4a-Hydroxytetrahydrobiopterin <=> Dihydrobiopterin + H2O (R04734, EC 4.2.1.96). Catalysed by 4a-hydroxytetrahydrobiopterin dehydratase: IHE65_07615.
* Chorismate => 4-Amino-4-deoxychorismate. Chorismate + L-Glutamine <=> 4-Amino-4-deoxychorismate + L-Glutamate (R01716, EC 2.6.1.85). Catalysed by para-aminobenzoate synthetase component II: IHE65_22485; para-aminobenzoate synthetase component I: IHE65_36775; para-aminobenzoate synthetase: pabB (IHE65_03225).
* THF-polyglutamate <=> THF-polyglutamate. ATP + THF-polyglutamate(n) + L-Glutamate <=> ADP + Orthophosphate + THF-polyglutamate(n+1) (R04241, EC 6.3.2.17). Catalysed by dihydrofolate synthase / folylpolyglutamate synthase: IHE65_29500.
